Organism: Streptomyces roseochromogenus subsp. oscitans DS 12.976. Proteins placed by automatic annotation (unreviewed entries).

Sub-pathway: D-fructose 6-phosphate from N-acetylneuraminate
Step 5 of 5: glucosamine-6-phosphate deaminase (EC 3.5.99.6). Genes: nagB (M878_14375, V6KMU6)
  alpha-D-glucosamine 6-phosphate + H2O = beta-D-fructose 6-phosphate + NH4(+) [RHEA:12172]

Pathway: N-acetylneuraminate degradation (amino-sugar metabolism) in Streptomyces roseochromogenus subsp. oscitans DS 12.976.
